Organism: Sorghum bicolor
Source: MapMan bin assignment (PLAZA 5.0)

Genes assigned to this bin (1):
- LOC110431319 (BRCA1-A complex subunit BRE)

MapMan bin: DNA damage response > homologous recombination repair (HR) > BRCC DNA-damage response complex > component BRCC45
Identifier: 14.3.2.3
Parent bin: DNA damage response > homologous recombination repair (HR) > BRCC DNA-damage response complex
